Organism: Rattus norvegicus (translated from human by orthology)

Regulation collected from pathway and interaction resources:
1. A6J4J4 acts on [this gene product] [SPIKE; PMID 17525332]
2. A0A0G2JSI8 regulates transcription of [this gene product] [HTRIdb; PMID 20610535]
3. Foxp3 regulates transcription of [this gene product] [HTRIdb; PMID 20554955]

Target: Parp8
Identifier: F1M9T2